Pathway: Carbon fixation pathways in prokaryotes - Mycobacterium lepromatosis
KEGG pathway mlm00720
Organism: Mycobacterium lepromatosis (Prokaryotes > Bacteria > Actinomycetota > Mycobacterium)
Derived from the reference map by orthology, which does not show that the pathway is active here.
Class: Metabolism > Energy metabolism

Reductive citrate cycle (Arnon-Buchanan cycle) (module M00173, partly present)
Step 1: Acetyl-CoA => Pyruvate. Reaction R01196 or R10866. No gene is listed for this step.
Step 2: Pyruvate => Phosphoenolpyruvate. Reaction R00199 or R00206. No gene is listed for this step.
Step 3: Phosphoenolpyruvate => Oxaloacetate. Orthophosphate + Oxaloacetate <=> H2O + Phosphoenolpyruvate + CO2 (R00345, EC 4.1.1.31). Catalysed by phosphoenolpyruvate carboxylase: ppc (MLPF_0793).
Step 4: Oxaloacetate => (S)-Malate. (S)-Malate + NAD+ <=> Oxaloacetate + NADH + H+ (R00342, EC 1.1.1.37). Catalysed by malate dehydrogenase: mdh (MLPF_1498).
Step 5: (S)-Malate <=> Fumarate. (S)-Malate <=> Fumarate + H2O (R01082, EC 4.2.1.2). Catalysed by fumarate hydratase, class II: fumC (MLPF_3295).
Step 6: Fumarate <=> Succinate. Quinone + Succinate <=> Hydroquinone + Fumarate (R02164, EC 1.3.5.1). Catalysed by succinate dehydrogenase flavoprotein subunit: sdhA (MLPF_1133); succinate dehydrogenase iron-sulfur subunit: sdhB (MLPF_1132); succinate dehydrogenase cytochrome b subunit: sdhC (MLPF_1135); succinate dehydrogenase membrane anchor subunit: sdhD (MLPF_1134).
Step 7: Succinate => Succinyl-CoA. ATP + Succinate + CoA <=> ADP + Orthophosphate + Succinyl-CoA (R00405, EC 6.2.1.5). Catalysed by succinyl-CoA synthetase alpha subunit: sucD (MLPF_0232); succinyl-CoA synthetase beta subunit: sucC (MLPF_0231).
Step 8: Succinyl-CoA => 2-Oxoglutarate. Reaction R01197. No gene is listed for this step.
Step 9: 2-Oxoglutarate => Isocitrate. Isocitrate + NADP+ <=> 2-Oxoglutarate + CO2 + NADPH + H+ (R00267, EC 1.1.1.42). Catalysed by isocitrate dehydrogenase: icd2 (MLPF_3371).
Step 10: Isocitrate => cis-Aconitate. Isocitrate <=> cis-Aconitate + H2O (R01900, EC 4.2.1.3). Catalysed by aconitate hydratase: acn (MLPF_2293).
Step 11: cis-Aconitate => Citrate. Citrate <=> cis-Aconitate + H2O (R01325, EC 4.2.1.3). Catalysed by aconitate hydratase: acn.
Step 12: Citrate => (3S)-Citryl-CoA. Reaction R01322. No gene is listed for this step.
Step 13: (3S)-Citryl-CoA => Oxaloacetate + Acetyl-CoA. Reaction R00354. No gene is listed for this step.

Further reactions
- (S)-Methylmalonyl-CoA => (R)-Methylmalonyl-CoA. (R)-Methylmalonyl-CoA <=> (S)-Methylmalonyl-CoA (R02765, EC 5.1.99.1). Catalysed by methylmalonyl-CoA/ethylmalonyl-CoA epimerase: MLPF_1582.
- (R)-Methylmalonyl-CoA <=> Succinyl-CoA (R00833, EC 5.4.99.2). Catalysed by methylmalonyl-CoA mutase: mutB (MLPF_2278), mutA (MLPF_2279).
- Acetoacetyl-CoA => Acetyl-CoA. 2 Acetyl-CoA <=> CoA + Acetoacetyl-CoA (R00238, EC 2.3.1.9). Catalysed by acetyl-CoA C-acetyltransferase: fadA4 (MLPF_1583), fadA (MLPF_3023).
- 10-Formyltetrahydrofolate => 5,10-Methenyltetrahydrofolate. 5,10-Methenyltetrahydrofolate + H2O <=> 10-Formyltetrahydrofolate + H+ (R01655, EC 3.5.4.9). Catalysed by methylenetetrahydrofolate dehydrogenase (NADP+) / methenyltetrahydrofolate cyclohydrolase: folD (MLPF_1107).
- 5,10-Methenyltetrahydrofolate => 5,10-Methylenetetrahydrofolate. 5,10-Methylenetetrahydrofolate + NADP+ <=> 5,10-Methenyltetrahydrofolate + NADPH (R01220, EC 1.5.1.5). Catalysed by methylenetetrahydrofolate dehydrogenase (NADP+) / methenyltetrahydrofolate cyclohydrolase: folD.
